Polypeptide chain elongation in Rhodothermus marinus DSM 4252

Class: Protein biosynthesis. Proteins placed by automatic annotation (unreviewed entries).

Other members. Genes: efp (Rmar_0673, D0MFP4)
